Clusters of the STRING functional association network
Organism: Prunus persica
Each line gives the genes, then the name.

PRUPE_8G010300, PRUPE_8G088300, PRUPE_8G222300, PRUPE_7G001400, PRUPE_7G064900, PRUPE_7G065000, PRUPE_6G175600, PRUPE_6G234200, PRUPE_5G045400, PRUPE_4G194800, PRUPE_4G285900, PRUPE_3G108100, PRUPE_2G044800, PRUPE_2G204700, PRUPE_2G242300, PRUPE_1G088700, PRUPE_1G334800, PRUPE_1G579600, PRUPE_8G142100, PRUPE_8G221700, PRUPE_7G034300, PRUPE_6G349800, PRUPE_8G181600, PRUPE_6G051600, PRUPE_5G205900, PRUPE_7G223200, PRUPE_5G043800, PRUPE_5G137400, PRUPE_7G222900, PRUPE_5G045100, PRUPE_4G101300, PRUPE_4G232800, PRUPE_4G057100, PRUPE_3G118100, PRUPE_2G002300, PRUPE_4G175800, PRUPE_2G290800, PRUPE_4G070000, PRUPE_2G172500, PRUPE_3G201500, PRUPE_1G424400, PRUPE_2G156500, PRUPE_1G040300, PRUPE_2G118400, PRUPE_1G040400, PRUPE_1G273400, PRUPE_1G488500 -> Mixed, incl. Putative S-adenosyl-L-methionine-dependent methyltransferase, and ALOG family
PRUPE_6G175600, PRUPE_6G234200, PRUPE_5G045400, PRUPE_4G194800, PRUPE_4G285900, PRUPE_3G108100, PRUPE_2G044800, PRUPE_2G242300, PRUPE_1G088700, PRUPE_8G221700, PRUPE_6G349800, PRUPE_8G181600, PRUPE_6G051600, PRUPE_7G223200, PRUPE_5G043800, PRUPE_7G222900, PRUPE_5G045100, PRUPE_4G232800, PRUPE_2G002300, PRUPE_4G070000, PRUPE_3G201500, PRUPE_1G040300, PRUPE_2G118400, PRUPE_1G273400, PRUPE_1G488500 -> Mixed, incl. Glycoprotein, and ALOG family
PRUPE_6G234200, PRUPE_5G045400, PRUPE_4G194800, PRUPE_2G044800, PRUPE_2G242300, PRUPE_1G088700, PRUPE_6G349800, PRUPE_8G181600, PRUPE_6G051600, PRUPE_7G223200, PRUPE_5G043800, PRUPE_4G232800, PRUPE_4G070000, PRUPE_2G118400, PRUPE_1G273400, PRUPE_1G488500 -> Mixed, incl. ALOG family, and Glycoprotein
PRUPE_5G045400, PRUPE_4G194800, PRUPE_2G242300, PRUPE_6G349800, PRUPE_8G181600 -> Mixed, incl. Regulation of cell fate determination, and Putative S-adenosyl-L-methionine-dependent methyltransferase
PRUPE_6G234200, PRUPE_1G088700, PRUPE_7G223200, PRUPE_5G043800, PRUPE_4G232800, PRUPE_1G488500 -> Mixed, incl. Topless family, and Receptor-like protein kinase ANXUR1-like
PRUPE_3G108100, PRUPE_7G222900, PRUPE_5G045100, PRUPE_2G002300, PRUPE_3G201500 -> Mixed, incl. Protein OBERON, and Glycoprotein
PRUPE_8G010300, PRUPE_8G088300, PRUPE_8G222300, PRUPE_7G001400, PRUPE_7G064900, PRUPE_7G065000, PRUPE_2G204700, PRUPE_1G334800, PRUPE_8G142100, PRUPE_7G034300, PRUPE_5G205900, PRUPE_5G137400, PRUPE_4G101300, PRUPE_4G057100, PRUPE_4G175800, PRUPE_2G290800, PRUPE_2G172500, PRUPE_1G424400, PRUPE_2G156500 -> Mixed, incl. Putative S-adenosyl-L-methionine-dependent methyltransferase, and ALOG family
PRUPE_8G088300, PRUPE_8G222300, PRUPE_8G142100, PRUPE_4G057100, PRUPE_4G175800, PRUPE_2G156500 -> Mixed, incl. SHI protein family, and Embryonic meristem initiation
PRUPE_7G001400, PRUPE_2G204700, PRUPE_7G034300, PRUPE_5G137400, PRUPE_2G172500 -> Mixed, incl. Glycoprotein, and Mismatch repair (MMR) directed by MSH2:MSH3 (MutSbeta)
PRUPE_5G146100, PRUPE_7G111600, PRUPE_6G343700, PRUPE_6G266000, PRUPE_2G156800 -> Mixed, incl. Ctr copper transporter, and Cell wall pectin metabolic process
PRUPE_8G035300, PRUPE_8G252300, PRUPE_7G061900, PRUPE_7G092400, PRUPE_7G163600, PRUPE_6G159300, PRUPE_6G334400, PRUPE_4G130100, PRUPE_3G240200, PRUPE_2G036500, PRUPE_2G152600, PRUPE_2G202500, PRUPE_2G239500, PRUPE_2G202900, PRUPE_1G070500, PRUPE_1G304700, PRUPE_1G378200, PRUPE_8G028800, PRUPE_6G339600, PRUPE_6G223100, PRUPE_7G111900, PRUPE_3G252600 -> Mixed, incl. Transcription factor, TCP, and SHI protein family
PRUPE_8G035300, PRUPE_7G061900, PRUPE_7G092400, PRUPE_6G334400, PRUPE_4G130100, PRUPE_3G240200, PRUPE_2G036500, PRUPE_2G202500, PRUPE_2G239500, PRUPE_2G202900, PRUPE_1G304700, PRUPE_1G378200, PRUPE_8G028800, PRUPE_6G339600, PRUPE_6G223100, PRUPE_7G111900 -> Mostly uncharacterized, incl. CYC/TB1, R domain, and SHI protein family
PRUPE_7G061900, PRUPE_6G334400, PRUPE_4G130100, PRUPE_3G240200, PRUPE_2G036500, PRUPE_2G202500, PRUPE_2G239500, PRUPE_2G202900, PRUPE_6G339600, PRUPE_6G223100, PRUPE_7G111900 -> Mostly uncharacterized, incl. CYC/TB1, R domain, and SHI protein family
PRUPE_7G061900, PRUPE_6G334400, PRUPE_4G130100, PRUPE_2G036500, PRUPE_6G339600, PRUPE_7G111900 -> Mixed, incl. SHI protein family, and Flowering
PRUPE_8G189800, PRUPE_6G223800, PRUPE_3G145000, PRUPE_7G223600, PRUPE_7G263600, PRUPE_8G247800, PRUPE_5G129600, PRUPE_3G002000, PRUPE_1G030300, PRUPE_1G250700 -> Mixed, incl. YhbY-like superfamily, and Ribonuclease III
PRUPE_6G223800, PRUPE_7G263600, PRUPE_3G002000, PRUPE_1G030300, PRUPE_1G250700 -> Mixed, incl. Ribonuclease III, and CRS2-associated factor, plant
PRUPE_2G017300, PRUPE_2G288000, PRUPE_1G371500, PRUPE_5G206400, PRUPE_5G050400, PRUPE_2G067800 -> Mixed, incl. FCS-Like Zinc finger 1/2/3, and Protein OBERON
PRUPE_6G008200, PRUPE_4G126400, PRUPE_4G159400, PRUPE_3G293200, PRUPE_1G151300, PRUPE_1G443700, PRUPE_8G215600, PRUPE_6G351900, PRUPE_7G146000, PRUPE_6G010300, PRUPE_5G026000, PRUPE_3G113400, PRUPE_2G323600, PRUPE_1G015800, PRUPE_1G475800 -> Mixed, incl. Vacuolar protein sorting-associated protein 62, and Lipid droplet
PRUPE_4G126400, PRUPE_1G151300, PRUPE_1G443700, PRUPE_8G215600, PRUPE_6G351900, PRUPE_6G010300, PRUPE_5G026000, PRUPE_3G113400, PRUPE_2G323600, PRUPE_1G015800 -> Mixed, incl. Vacuolar protein sorting-associated protein 62, and Lipid droplet
PRUPE_4G126400, PRUPE_1G443700, PRUPE_6G351900, PRUPE_6G010300, PRUPE_3G113400 -> Mixed, incl. Lipid droplet, and Sesquiterpene synthase activity
PRUPE_6G008200, PRUPE_4G159400, PRUPE_3G293200, PRUPE_7G146000, PRUPE_1G475800 -> Mixed, incl. NAC domain-containing protein SOG1-like, and CASP-like protein 5
PRUPE_7G120400, PRUPE_7G194200, PRUPE_7G197200, PRUPE_6G102800, PRUPE_4G085900, PRUPE_3G001800, PRUPE_3G011800, PRUPE_3G064200, PRUPE_2G177000, PRUPE_1G027600, PRUPE_1G049200, PRUPE_1G368300, PRUPE_1G445000, PRUPE_3G311800, PRUPE_8G215400, PRUPE_8G253300, PRUPE_8G232400, PRUPE_7G192600, PRUPE_6G210500, PRUPE_4G037400, PRUPE_4G136800, PRUPE_4G037200, PRUPE_4G053800, PRUPE_3G074800, PRUPE_3G271700, PRUPE_2G282900, PRUPE_3G058600, PRUPE_3G233900, PRUPE_1G027500, PRUPE_1G085900, PRUPE_1G503100, PRUPE_2G190400, PRUPE_1G481700 -> AUX/IAA domain, and Transport inhibitor response 1 domain
PRUPE_7G194200, PRUPE_3G001800, PRUPE_3G011800, PRUPE_3G064200, PRUPE_1G027600, PRUPE_1G368300, PRUPE_3G311800, PRUPE_8G215400, PRUPE_8G253300, PRUPE_8G232400, PRUPE_6G210500, PRUPE_4G037400, PRUPE_4G037200, PRUPE_4G053800, PRUPE_3G074800, PRUPE_3G058600, PRUPE_1G027500 -> AUX/IAA domain, and Transport inhibitor response 1 domain
PRUPE_7G194200, PRUPE_3G064200, PRUPE_1G027600, PRUPE_1G368300, PRUPE_8G215400, PRUPE_8G253300, PRUPE_8G232400, PRUPE_4G037400, PRUPE_4G037200, PRUPE_3G074800, PRUPE_3G058600 -> AUX/IAA protein, and Transport inhibitor response 1 domain
PRUPE_8G215400, PRUPE_8G253300, PRUPE_8G232400, PRUPE_4G037400, PRUPE_4G037200 -> Transport inhibitor response 1 domain, and AUX/IAA protein
PRUPE_8G242900, PRUPE_8G251800, PRUPE_8G262900, PRUPE_7G104100, PRUPE_7G125300, PRUPE_4G042600, PRUPE_4G071900, PRUPE_4G214000, PRUPE_3G079300, PRUPE_3G162200, PRUPE_2G260300, PRUPE_1G203900, PRUPE_1G210100, PRUPE_8G005800, PRUPE_7G149600, PRUPE_6G055400, PRUPE_8G065000, PRUPE_7G085900, PRUPE_8G230200, PRUPE_1G077400, PRUPE_6G046700, PRUPE_4G278600, PRUPE_5G168200, PRUPE_5G003900, PRUPE_2G226500, PRUPE_2G311500, PRUPE_2G134600, PRUPE_1G584000, PRUPE_1G094500, PRUPE_1G204600, PRUPE_1G025000, PRUPE_1G400800, PRUPE_1G085500, PRUPE_1G353900 -> U2 snRNP, and SF3A3 domain
PRUPE_8G242900, PRUPE_8G251800, PRUPE_8G262900, PRUPE_7G104100, PRUPE_4G042600, PRUPE_4G071900, PRUPE_4G214000, PRUPE_2G260300, PRUPE_1G203900, PRUPE_1G210100, PRUPE_8G005800, PRUPE_7G149600, PRUPE_6G055400, PRUPE_8G065000, PRUPE_7G085900, PRUPE_8G230200, PRUPE_4G278600, PRUPE_5G168200, PRUPE_5G003900, PRUPE_2G134600, PRUPE_1G584000, PRUPE_1G094500, PRUPE_1G025000, PRUPE_1G085500, PRUPE_1G353900 -> U2 snRNP, and Small nuclear ribonucleoprotein F
PRUPE_8G242900, PRUPE_8G251800, PRUPE_8G262900, PRUPE_7G104100, PRUPE_4G042600, PRUPE_4G071900, PRUPE_4G214000, PRUPE_1G203900, PRUPE_7G149600, PRUPE_8G065000, PRUPE_7G085900, PRUPE_8G230200, PRUPE_4G278600, PRUPE_5G168200, PRUPE_2G134600, PRUPE_1G584000, PRUPE_1G094500, PRUPE_1G025000, PRUPE_1G085500, PRUPE_1G353900 -> U2 snRNP, and Small nuclear ribonucleoprotein F
PRUPE_7G120400, PRUPE_6G102800, PRUPE_4G085900, PRUPE_1G049200, PRUPE_1G445000, PRUPE_7G192600, PRUPE_4G136800, PRUPE_1G085900 -> AUX/IAA protein, and Auxin response factor
PRUPE_8G242900, PRUPE_8G251800, PRUPE_7G104100, PRUPE_7G149600, PRUPE_8G230200, PRUPE_4G278600, PRUPE_5G168200, PRUPE_1G584000, PRUPE_1G094500, PRUPE_1G085500, PRUPE_1G353900 -> U1 snRNP
PRUPE_6G027700, PRUPE_2G105400, PRUPE_8G179300, PRUPE_6G348200, PRUPE_3G249700 -> Mixed, incl. KIX domain, and Protein EXORDIUM-like
PRUPE_8G030000, PRUPE_8G030200, PRUPE_4G142500, PRUPE_2G258900, PRUPE_1G453800, PRUPE_1G476500, PRUPE_1G558100, PRUPE_8G014200, PRUPE_8G142300, PRUPE_6G234900, PRUPE_4G004800, PRUPE_4G088800, PRUPE_5G245100, PRUPE_4G113700, PRUPE_3G297700, PRUPE_1G475100, PRUPE_1G429000, PRUPE_1G465600, PRUPE_1G477000, PRUPE_1G477800 -> Mixed, incl. Exine, and Proteoglycan binding
PRUPE_8G030000, PRUPE_4G142500, PRUPE_2G258900, PRUPE_1G453800, PRUPE_1G476500, PRUPE_1G558100, PRUPE_8G142300, PRUPE_6G234900, PRUPE_5G245100, PRUPE_4G113700, PRUPE_1G429000, PRUPE_1G465600, PRUPE_1G477800 -> Mixed, incl. Exine, and WPP domain
PRUPE_2G258900, PRUPE_1G453800, PRUPE_8G142300, PRUPE_4G113700, PRUPE_1G429000 -> Mixed, incl. WPP domain, and Wound-induced protein WI12
PRUPE_8G030000, PRUPE_1G476500, PRUPE_1G558100, PRUPE_6G234900, PRUPE_5G245100, PRUPE_1G477800 -> Mixed, incl. Exine, and Proteoglycan binding
PRUPE_8G242900, PRUPE_7G104100, PRUPE_8G230200, PRUPE_1G085500, PRUPE_1G353900 -> SMN-Sm protein complex, and Small nuclear ribonucleoprotein F
PRUPE_7G184300, PRUPE_2G105500, PRUPE_7G213100, PRUPE_7G184200, PRUPE_1G413900 -> NDRG, and Eukaryotic homologues of bacterial periplasmic substrate binding proteins.
NAC5, PRUPE_8G128600, PRUPE_8G173100, PRUPE_8G226400, PRUPE_7G098400, PRUPE_7G133200, PRUPE_7G100900, PRUPE_7G178800, PRUPE_7G258900, PRUPE_6G108300, PRUPE_5G128300, PRUPE_4G067400, PRUPE_4G016600, PRUPE_4G165600, PRUPE_4G166000, PRUPE_4G166200, PRUPE_4G166100, PRUPE_4G165700, PRUPE_3G114300, PRUPE_3G223700, PRUPE_2G295300, PRUPE_1G294200, PRUPE_1G368400, PRUPE_8G081200, PRUPE_8G081900, PRUPE_8G081400, PRUPE_8G082200, PRUPE_8G079200, PRUPE_8G078600, PRUPE_8G080300, PRUPE_6G108500, PRUPE_6G263600, PRUPE_8G081000, PRUPE_4G075100, PRUPE_4G166300, PRUPE_4G117600, PRUPE_3G200200, PRUPE_4G117800, PRUPE_2G090600, PRUPE_2G135200, PRUPE_2G290300, PRUPE_1G207600, PRUPE_1G316300, PRUPE_1G207100, PRUPE_1G148600, PRUPE_1G245700, PRUPE_1G311600, PRUPE_1G330900 -> Mixed, incl. Response to sodium phosphate, and Small auxin-up RNA
NAC5, PRUPE_8G128600, PRUPE_8G173100, PRUPE_8G226400, PRUPE_7G098400, PRUPE_7G133200, PRUPE_7G100900, PRUPE_7G178800, PRUPE_6G108300, PRUPE_5G128300, PRUPE_4G067400, PRUPE_4G166000, PRUPE_4G165700, PRUPE_3G114300, PRUPE_3G223700, PRUPE_2G295300, PRUPE_1G294200, PRUPE_1G368400, PRUPE_8G081200, PRUPE_8G081900, PRUPE_8G081400, PRUPE_8G082200, PRUPE_8G079200, PRUPE_8G078600, PRUPE_8G080300, PRUPE_6G108500, PRUPE_6G263600, PRUPE_8G081000, PRUPE_4G075100, PRUPE_4G166300, PRUPE_4G117600, PRUPE_3G200200, PRUPE_4G117800, PRUPE_2G090600, PRUPE_2G135200, PRUPE_2G290300, PRUPE_1G207600, PRUPE_1G316300, PRUPE_1G207100, PRUPE_1G148600, PRUPE_1G245700, PRUPE_1G311600, PRUPE_1G330900 -> Mixed, incl. Small auxin-up RNA, and Response to sodium phosphate
PRUPE_8G128600, PRUPE_8G173100, PRUPE_8G226400, PRUPE_7G098400, PRUPE_7G133200, PRUPE_7G100900, PRUPE_6G108300, PRUPE_5G128300, PRUPE_4G067400, PRUPE_4G166000, PRUPE_4G165700, PRUPE_3G114300, PRUPE_3G223700, PRUPE_1G368400, PRUPE_8G081200, PRUPE_8G081900, PRUPE_8G081400, PRUPE_8G082200, PRUPE_8G079200, PRUPE_8G078600, PRUPE_8G080300, PRUPE_6G263600, PRUPE_8G081000, PRUPE_4G075100, PRUPE_4G166300, PRUPE_4G117600, PRUPE_3G200200, PRUPE_4G117800, PRUPE_2G135200, PRUPE_2G290300, PRUPE_1G316300, PRUPE_1G207100, PRUPE_1G148600, PRUPE_1G330900 -> Mixed, incl. Small auxin-up RNA, and Response to sodium phosphate
